A KEGG organism pathway
Organism: Dermacoccus nishinomiyaensis (Prokaryotes > Bacteria > Actinomycetota > Dermacoccus)
The steps and any description are KEGG's general ones. This genome's genes are matched to them by orthology.

Interactions and regulation (reference wiring, genes placed by orthology):
- Key: -> activation, -| inhibition, => induced expression, =| repressed expression, --- binding, -+- dissociation, ..> indirect effect, -/- lost interaction, ... state change.
- Orthophosphate is linked to the complex of pstB + HX89_11920 [pstA] + HX89_11915 [pstC] + HX89_11910 [pstS] (relation type not given)
- Alkanesulfonate is linked to the complex of HX89_09450 [ssuB] + HX89_05650 [ssuC]/HX89_09445 [ssuC] (relation type not given)
- Hemine is linked to the complex of HX89_13195 [hrtA] + HX89_13200 [hrtB] (relation type not given)
- Thiamine is linked to the complex of HX89_02765 [thiQ] + HX89_02755 [thiB] (relation type not given)
- Molybdate is linked to the complex of HX89_11655 [modC] + HX89_11650 [modB] + HX89_11645 [modA] (relation type not given)
- L-Cystine is linked to the complex of glnQ + HX89_13030 [tcyB] (relation type not given)
- L-Glutamate is linked to the complex of HX89_09020 [gluA] + HX89_09035 [gluD] + HX89_09030 [gluC] + HX89_09025 [gluB] (relation type not given)
- Maltose/Maltodextrin is linked to HX89_03985 [msmX]/HX89_11725 [msmX] (relation type not given)
- Betaine/Choline/L-Proline is linked to the complex of HX89_13660 [opuA] + HX89_13655 [opuBD]/HX89_13665 [opuBD] + HX89_13650 [opuC] (relation type not given)
- Galactose oligosaccharide/Cyclomaltodextrin/Maltodextrin is linked to the complex of HX89_03985 [msmX]/HX89_11725 [msmX] + HX89_11710 [ganQ] + HX89_11715 [ganP] + HX89_11720 [cycB] (relation type not given)
- Melibiose/Raffinose/Isomaltotriose is linked to HX89_03985 [msmX]/HX89_11725 [msmX] (relation type not given)
- Mannitol/D-Sorbitol is linked to the complex of HX89_03985 [msmX]/HX89_11725 [msmX] + HX89_08675 [smoG] + HX89_08680 [smoF] + HX89_08685 [smoE] (relation type not given)
- D-Methionine is linked to the complex of HX89_11120 [metN] + HX89_11125 [metI] + HX89_11115 [metQ] (relation type not given)
- Sucrose/Maltose/alpha,alpha-Trehalose is linked to HX89_03985 [msmX]/HX89_11725 [msmX] (relation type not given)
- alpha,alpha-Trehalose/Maltose is linked to the complex of HX89_03980 [thuG] + HX89_03975 [thuF] + HX89_03970 [thuE] (relation type not given)
- Glutathione is linked to the complex of HX89_08430 [gsiA] + HX89_08435 [gsiD] + HX89_08440 [gsiC] + HX89_08425 [gsiB] (relation type not given)
- Cellobiose is linked to HX89_03985 [msmX]/HX89_11725 [msmX] (relation type not given)
- alpha-1,5-L-Arabinobiose/alpha-1,5-L-Arabinotriose/alpha-1,5-L-Arabinotetraose is linked to HX89_03985 [msmX]/HX89_11725 [msmX] (relation type not given)
- Chitobiose is linked to HX89_03985 [msmX]/HX89_11725 [msmX] (relation type not given)
- Coelichelin/Fe-enterobactin is linked to the complex of HX89_13440 [fagD] + HX89_13435 [fepD] + HX89_13425 [fepC] + HX89_13430 [fepG] (relation type not given)
- D-Glucose/D-Mannose is linked to HX89_03985 [msmX]/HX89_11725 [msmX] (relation type not given)
- Adenosine/Inosine/Uridine is linked to the complex of HX89_10570 [bmpA] + HX89_10555 [nupC] + HX89_10565 [nupA] + HX89_10560 [nupB] (relation type not given)
- Zinc cation is linked to the complex of HX89_09090 [znuC] + HX89_09095 [znuB] + HX89_09085 [znuA] (relation type not given)
- Cobalt ion is linked to the complex of HX89_13175 [cbiQ] + HX89_13185 [cbiM] + HX89_13180 [cbiN] (relation type not given)
- Nickel is linked to the complex of HX89_13175 [cbiQ] + HX89_13185 [cbiM] (relation type not given)
- sn-Glycerol 3-phosphate is linked to the complex of HX89_05385 [ugpC] + HX89_05395 [ugpE] + HX89_05390 [ugpB] (relation type not given)

Genes:
- HX89_05650: ABC transporter permease [K15554]
- HX89_09445: sulfate ABC transporter permease [K15554]
- HX89_09450: sulfate ABC transporter ATP-binding protein [K15555; EC 7.6.2.14]
- HX89_11645: hypothetical protein [K02020]
- HX89_11650: molybdate ABC transporter permease [K02018]
- HX89_11655: hypothetical protein [K02017; EC 7.3.2.5]
- HX89_02755: ABC transporter substrate-binding protein [K02064]
- HX89_02765: hypothetical protein [K02062; EC 7.6.2.15]
- HX89_13650: glycine/betaine ABC transporter substrate-binding protein [K05845]
- HX89_13655: ABC transporter permease [K05846]
- HX89_13665: ABC transporter permease [K05846]
- HX89_13660: ABC transporter [K05847; EC 7.6.2.9]
- HX89_03985: ABC transporter [K10112; EC 7.5.2.-]
- HX89_11725: sugar ABC transporter ATP-binding protein [K10112; EC 7.5.2.-]
- HX89_11720: ABC transporter substrate-binding protein [K15770]
- HX89_11715: sugar ABC transporter permease [K15771]
- HX89_11710: sugar ABC transporter permease [K15772]
- HX89_08685: sugar ABC transporter substrate-binding protein [K10227]
- HX89_08680: sugar ABC transporter permease [K10228]
- HX89_08675: mannitol ABC transporter permease [K10229]
- HX89_03970: ABC transporter substrate-binding protein [K10236]
- HX89_03975: ABC transporter permease [K10237]
- HX89_03980: sugar ABC transporter permease [K10238]
- HX89_10570: hypothetical protein [K07335]
- HX89_10560: sugar ABC transporter permease [K23535]
- HX89_10555: ABC transporter permease [K23536]
- HX89_10565: heme ABC transporter ATP-binding protein [K23537]
- HX89_05390: ABC transporter substrate-binding protein [K05813]
- HX89_05395: glycerol-3-phosphate ABC transporter permease [K05815]
- HX89_05385: ABC transporter ATPase [K05816; EC 7.6.2.10]
- HX89_11910: phosphate-binding protein [K02040]
- HX89_11915: phosphate ABC transporter permease [K02037]
- HX89_11920: phosphate ABC transporter permease [K02038]
- pstB (HX89_11925): phosphate ABC transporter ATP-binding protein [K02036; EC 7.3.2.1]
- HX89_09025: glutamate-binding protein [K10005]
- HX89_09030: glutamate ABC transporter permease [K10006]
- HX89_09035: amino acid ABC transporter permease [K10007]
- HX89_09020: glutamate ABC transporter ATP-binding protein [K10008; EC 7.4.2.1]
- HX89_13030: amino acid ABC transporter permease [K10009]
- glnQ (HX89_13025): glutamine ABC transporter ATP-binding protein [K10010; EC 7.4.2.1]
- HX89_11115: methionine ABC transporter substrate-binding protein [K02073]
- HX89_11125: methionine ABC transporter ATP-binding protein [K02072]
- HX89_11120: methionine ABC transporter ATP-binding protein [K02071]
- HX89_08425: ABC transporter substrate-binding protein [K13889]
- HX89_08440: ABC transporter permease [K13890]
- HX89_08435: peptide ABC transporter permease [K13891]
- HX89_08430: peptide ABC transporter ATP-binding protein [K13892]
- HX89_13440: iron ABC transporter substrate-binding protein [K25286]
- HX89_13435: iron ABC transporter permease [K23186]
- HX89_13430: enterobactin ABC transporter permease [K23187]
- HX89_13425: iron dicitrate ABC transporter ATP-binding protein [K23188; EC 7.2.2.17, 7.2.2.-]
- HX89_09085: ABC transporter substrate-binding protein [K09815]
- HX89_09095: metal ABC transporter [K09816]
- HX89_09090: zinc ABC transporter ATPase [K09817; EC 7.2.2.20]
- HX89_13180: cobalt transporter [K02009]
- HX89_13185: cobalt transporter [K02007]
- HX89_13175: hypothetical protein [K02008]
- HX89_13200: hypothetical protein [K09813]
- HX89_13195: ABC transporter ATP-binding protein [K09814; EC 7.6.2.-]
- HX89_10015: cell division protein [K09811]
- HX89_10020: cell division protein FtsE [K09812]
- HX89_12025: multidrug ABC transporter ATPase [K18887]
- HX89_12020: multidrug ABC transporter ATP-binding protein [K18888]
- HX89_01975: hypothetical protein [K16012]
- HX89_01980: ABC transporter [K16013]
- HX89_00875: ABC transporter [K18230]
- HX89_02615: ABC transporter ATP-binding protein [K18230]

This pathway is ABC transporters - Dermacoccus nishinomiyaensis.
KEGG pathway dni02010
Class: Environmental Information Processing > Membrane transport
